Propanoate degradation in Tsukamurella pulmonis

Class: Organic acid metabolism. Proteins placed by automatic annotation (unreviewed entries).

Member: aconitate hydratase (EC 4.2.1.3); 2-methylisocitrate dehydratase (EC 4.2.1.99). Genes: SAMN04489765_2342 (A0A1H1ESM2)
  citrate = D-threo-isocitrate [RHEA:10336]
  (2S,3R)-3-hydroxybutane-1,2,3-tricarboxylate = 2-methyl-cis-aconitate + H2O [RHEA:17941]
Member: 2-methylisocitrate dehydratase (EC 4.2.1.99). Genes: leuC (SAMN04489765_3262, A0A1H1GD87)
  (2S,3R)-3-hydroxybutane-1,2,3-tricarboxylate = 2-methyl-cis-aconitate + H2O [RHEA:17941]
